Pathway: Nicotinate and nicotinamide metabolism - Candidatus Moanibacter tarae
KEGG pathway mtar00760
Organism: Candidatus Moanibacter tarae (Prokaryotes > Bacteria > Verrucomicrobiota > Moanibacter)
The steps and any description are KEGG's general ones. This genome's genes are matched to them by orthology.
Class: Metabolism > Metabolism of cofactors and vitamins

[NAD biosynthesis, aspartate => quinolinate => NAD (module M00115, complete in this genome)]
1. L-Aspartate => Iminoaspartate. L-Aspartate + Oxygen <=> Iminoaspartate + Hydrogen peroxide (R00481, EC 1.4.3.16). Catalysed by L-aspartate oxidase: nadB (DF168_01467).
2. Iminoaspartate => Quinolinate. Quinolinate + 2 H2O + Orthophosphate <=> Iminoaspartate + Glycerone phosphate (R04292, EC 2.5.1.72). Catalysed by quinolinate synthase: nadA (DF168_01465).
3. Quinolinate => Nicotinate D-ribonucleotide. Nicotinate D-ribonucleotide + Diphosphate + CO2 <=> Quinolinate + 5-Phospho-alpha-D-ribose 1-diphosphate (R03348, EC 2.4.2.19). Catalysed by nicotinate-nucleotide pyrophosphorylase (carboxylating): nadC_1 (DF168_01466), nadC_2 (DF168_01930).
4. Nicotinate D-ribonucleotide <=> Deamino-NAD+. ATP + Nicotinate D-ribonucleotide <=> Diphosphate + Deamino-NAD+ (R03005, EC 2.7.7.18). Catalysed by nicotinate-nucleotide adenylyltransferase: nadD_1 (DF168_01212).
5. Deamino-NAD+ => NAD+. ATP + Deamino-NAD+ + L-Glutamine + H2O <=> AMP + Diphosphate + NAD+ + L-Glutamate (R00257, EC 6.3.5.1). Catalysed by NAD+ synthase (glutamine-hydrolysing): nadE (DF168_01780).

[Further reactions]
- Succinate semialdehyde => Succinate. Succinate semialdehyde + NAD+ + H2O <=> Succinate + NADH + H+ (R00713, EC 1.2.1.16). Catalysed by succinate-semialdehyde dehydrogenase / glutarate-semialdehyde dehydrogenase: davD (DF168_00226).
- Succinate semialdehyde => Succinate. Succinate semialdehyde + NADP+ + H2O <=> Succinate + NADPH + H+ (R00714, EC 1.2.1.16, 1.2.1.79). Catalysed by succinate-semialdehyde dehydrogenase / glutarate-semialdehyde dehydrogenase: davD.
- Nicotinate D-ribonucleotide => Nicotinate D-ribonucleoside. Nicotinate D-ribonucleotide + H2O <=> Nicotinate D-ribonucleoside + Orthophosphate (R03346, EC 3.1.3.5). Catalysed by 5'/3'-nucleotidase: surE (DF168_01241).
- Nicotinate D-ribonucleoside <=> Nicotinate. Nicotinate D-ribonucleoside + Orthophosphate <=> Nicotinate + alpha-D-Ribose 1-phosphate + H+ (R02295, EC 2.4.2.1). Catalysed by purine-nucleoside phosphorylase: punA (DF168_01844).
- Nicotinamide => Nicotinate. Nicotinamide + H2O <=> Nicotinate + Ammonia (R01268, EC 3.5.1.19). Catalysed by nicotinamidase/pyrazinamidase: pncA (DF168_00254).
- Nicotinamide D-ribonucleotide <=> NAD+. ATP + Nicotinamide D-ribonucleotide <=> Diphosphate + NAD+ (R00137, EC 2.7.7.18). Catalysed by nicotinate-nucleotide adenylyltransferase: nadD_1.
- NAD+ => NADP+. ATP + NAD+ <=> ADP + NADP+ (R00104, EC 2.7.1.23). Catalysed by NAD+ kinase: nadK (DF168_01412).
- NAD+ <=> NADP+. NADPH + NAD+ + H+ <=> NADP+ + NADH + H+ (R13176, EC 7.1.1.1). Catalysed by proton-translocating NAD(P)+ transhydrogenase subunit alpha: pntAA (DF168_01290), pntA (DF168_01291); proton-translocating NAD(P)+ transhydrogenase subunit beta: pntB (DF168_01292).
- Nicotinamide D-ribonucleotide => Nicotinate D-ribonucleotide. Nicotinamide D-ribonucleotide + H2O <=> Nicotinate D-ribonucleotide + Ammonia (R02322, EC 3.5.1.42). Catalysed by nicotinamide-nucleotide amidase: pncC_2 (DF168_01449).
- Nicotinamide D-ribonucleotide => Nicotinamide-beta-riboside. Nicotinamide D-ribonucleotide + H2O <=> Nicotinamide-beta-riboside + Orthophosphate (R02323, EC 3.1.3.5). Catalysed by 5'/3'-nucleotidase: surE.
- Nicotinamide-beta-riboside <=> Nicotinamide. Nicotinamide-beta-riboside + Orthophosphate <=> Nicotinamide + alpha-D-Ribose 1-phosphate (R02294, EC 2.4.2.1). Catalysed by purine-nucleoside phosphorylase: punA.

[Modules complete in this genome]
- NAD biosynthesis, aspartate => quinolinate => NAD (M00115)
